Organism: Streptococcus minor. Proteins placed by automatic annotation (unreviewed entries).

Sub-pathway: CO(2) and NH(3) from carbamoyl phosphate
Step 1 of 1: carbamate kinase (EC 2.7.2.2). Genes: arcC (EII38_02660, A0A3P1VG23), arcC (EII38_01635, A0A3P1VJ92)
  hydrogencarbonate + NH4(+) + ATP = carbamoyl phosphate + ADP + H2O + H(+) [RHEA:10152]

Pathway: carbamoyl phosphate degradation (metabolic intermediate metabolism) in Streptococcus minor.
